IMP biosynthesis via de novo pathway in Anopheles melas

Class: Purine metabolism. Proteins placed by automatic annotation (unreviewed entries).

Sub-pathway: 5-amino-1-(5-phospho-D-ribosyl)imidazole from N(2)-formyl-N(1)-(5-phospho-D-ribosyl)glycinamide
Step 2 of 2: phosphoribosylformylglycinamidine cyclo-ligase (EC 6.3.3.1); phosphoribosylamine--glycine ligase (EC 6.3.4.13); phosphoribosylglycinamide formyltransferase 1 (EC 2.1.2.2). Genes: AMEC022156 (A0A182UKN4)
  2-formamido-N(1)-(5-O-phospho-beta-D-ribosyl)acetamidine + ATP = 5-amino-1-(5-phospho-beta-D-ribosyl)imidazole + ADP + phosphate + H(+) [RHEA:23032]
  5-phospho-beta-D-ribosylamine + glycine + ATP = N(1)-(5-phospho-beta-D-ribosyl)glycinamide + ADP + phosphate + H(+) [RHEA:17453]
  N(1)-(5-phospho-beta-D-ribosyl)glycinamide + (6R)-10-formyltetrahydrofolate = N(2)-formyl-N(1)-(5-phospho-beta-D-ribosyl)glycinamide + (6S)-5,6,7,8-tetrahydrofolate + H(+) [RHEA:15053]

Sub-pathway: 5-amino-1-(5-phospho-D-ribosyl)imidazole-4-carboxamide from 5-amino-1-(5-phospho-D-ribosyl)imidazole-4-carboxylate
Step 2 of 2: adenylosuccinate lyase (EC 4.3.2.2). Genes: AMEC012243 (A0A182U1L3)
  (2S)-2-[5-amino-1-(5-phospho-beta-D-ribosyl)imidazole-4-carboxamido]succinate = 5-amino-1-(5-phospho-beta-D-ribosyl)imidazole-4-carboxamide + fumarate [RHEA:23920]
  N(6)-(1,2-dicarboxyethyl)-AMP = fumarate + AMP [RHEA:16853]

Sub-pathway: IMP from 5-formamido-1-(5-phospho-D-ribosyl)imidazole-4-carboxamide
Step 1 of 1: IMP cyclohydrolase (EC 3.5.4.10); phosphoribosylaminoimidazolecarboxamide formyltransferase (EC 2.1.2.3). Genes: AMEC016715 (A0A182UA66)
  IMP + H2O = 5-formamido-1-(5-phospho-D-ribosyl)imidazole-4-carboxamide [RHEA:18445]
  (6R)-10-formyltetrahydrofolate + 5-amino-1-(5-phospho-beta-D-ribosyl)imidazole-4-carboxamide = 5-formamido-1-(5-phospho-D-ribosyl)imidazole-4-carboxamide + (6S)-5,6,7,8-tetrahydrofolate [RHEA:22192]
  10-formyldihydrofolate + 5-amino-1-(5-phospho-beta-D-ribosyl)imidazole-4-carboxamide = 5-formamido-1-(5-phospho-D-ribosyl)imidazole-4-carboxamide + 7,8-dihydrofolate [RHEA:59144]

Sub-pathway: N(1)-(5-phospho-D-ribosyl)glycinamide from 5-phospho-alpha-D-ribose 1-diphosphate
Step 1 of 2: amidophosphoribosyltransferase (EC 2.4.2.14). Genes: AMEC019271 (A0A182UF54)
  5-phospho-beta-D-ribosylamine + L-glutamate + diphosphate = 5-phospho-alpha-D-ribose 1-diphosphate + L-glutamine + H2O [RHEA:14905]

Not placed at a step:
Other members. Genes: AMEC005981 (A0A182TPE8), AMEC006383 (A0A182TQ76), AMEC015244 (A0A182U7D6), AMEC022305 (A0A182UKZ6)
